Organism: Canis lupus familiaris
Source: Rat Genome Database Pathway Ontology annotations
Evidence codes: ISO sequence orthology

Genes annotated directly (1):
- JAG1 (jagged canonical Notch ligand 1): ISO PMID:15057910

Pathway: Alagille syndrome pathway
Alagille syndrome is a developmental disease characterized by defects in heart, as well as liver, skeleton and eye. Abnormalities of the central nervous system are also found. The disease is associated with mutations across the entire Jag1 gene.
Identifier: PW:0000349
Parent terms: is a congenital heart defects pathway
